MapMan bin: amino acid metabolism > degradation > aspartate family > lysine
Species: Chlamydomonas reinhardtii
Database: MapMan bin assignment (MapMan 3, JGI v5.5)
Identifier: 13.2.3.5
Parent bin: amino acid metabolism > degradation > aspartate family
Child terms with annotated genes: amino acid metabolism > degradation > aspartate family > lysine > lysine decarboxylase;amino acid metabolism (1)

amino acid metabolism > degradation > aspartate family > lysine > lysine decarboxylase;amino acid metabolism (1):
- CHLRE_07g340900v5 (uncharacterized protein)
